One subsystem of Path2Models BMID000000140258, a genome-scale metabolic model of Branchiostoma floridae: 14 reactions and 33 genes.
The model assigns no subsystems; reactions are grouped by the KEGG pathway of their KEGG reaction, so a group may be only a fragment of its pathway. Arrows are two-way because the pipeline did not curate directions.

1. Glutathione: 15-HPETE oxidoreductase, EC 1.11.1.9
   15(S)-HPETE(1-) + 2 glutathione <=> glutathione disulfide(2-) + H2O + 15(S)-HETE(1-)  (intracellular)
   Genes: BRAFLDRAFT_114533 or BRAFLDRAFT_121593 or BRAFLDRAFT_159344 or BRAFLDRAFT_275043 or BRAFLDRAFT_94318
   KEGG R07035

2. Glutathione: 5-HPETE oxidoreductase, EC 1.11.1.9
   2 glutathione + 5(S)-HPTE <=> glutathione disulfide(2-) + H2O + 5-hydroxy-6E,8Z,11Z,14Z-icosatetraenoate  (intracellular)
   Genes: BRAFLDRAFT_114533 or BRAFLDRAFT_121593 or BRAFLDRAFT_159344 or BRAFLDRAFT_275043 or BRAFLDRAFT_94318
   KEGG R07034

3. reduced acceptor:prostaglandin G2 oxidoreductase, EC 1.14.99.1
   H2O + prostaglandin H2(1-) + an oxidized electron acceptor <=> AH2 + PGG2  (intracellular)
   Genes: BRAFLDRAFT_129952
   KEGG R00073

4. Arachidonate:oxygen oxidoreductase, EC 1.14.99.1, 5.3.99.2
   arachidonate + 2 dioxygen <=> PGG2  (intracellular)
   Genes: BRAFLDRAFT_129952
   KEGG R01590

5. (7E,9E,11Z,14Z)-(5S,6S)-5,6-Epoxyicosa-7,9,11,14-tetraenoate hydrolase, EC 3.3.2.6
   H2O + leukotriene A4(1-) <=> leukotriene B4(1-)  (intracellular)
   Genes: BRAFLDRAFT_215361
   KEGG R03057

6. (6Z,8E,10E,14Z)-(5S,12R)-5,12-Dihydroxyicosa-6,8,10,14-tetraenoate,NADPH:oxygen oxidoreductase (20-hydroxylating), EC 1.14.13.30
   H(+) + dioxygen + NADPH + leukotriene B4(1-) <=> 20-hydroxy-leukotriene B4(1-) + H2O + NADP(+)  (intracellular)
   Genes: BRAFLDRAFT_225290 or BRAFLDRAFT_88611
   KEGG R03866

7. Arachidonic acid:oxygen 1-oxidoreductase, EC 1.14.13.30, 1.14.15.3
   H2O + NADP(+) + 20-HETE <=> H(+) + arachidonate + dioxygen + NADPH  (intracellular)
   Genes: BRAFLDRAFT_118749 or BRAFLDRAFT_59209 or BRAFLDRAFT_61918 or BRAFLDRAFT_225290 or BRAFLDRAFT_88611
   KEGG R07041

8. R07046, EC 1.14.14.1
   H2O + NADP(+) + 19(S)-HETE <=> H(+) + arachidonate + dioxygen + NADPH  (intracellular)
   Genes: BRAFLDRAFT_118749 or BRAFLDRAFT_59209 or BRAFLDRAFT_61918
   KEGG R07046

9. Phosphatidylcholine 2-acylhydrolase, EC 3.1.1.4
   arachidonate + 1-acylglycerophosphocholine <=> a 1,2-diacyl-sn-glycero-3-phosphocholine + H2O  (intracellular)
   Genes: BRAFLDRAFT_102103 or BRAFLDRAFT_125604 or BRAFLDRAFT_179555 or BRAFLDRAFT_216365 or BRAFLDRAFT_218289 or BRAFLDRAFT_220340 or BRAFLDRAFT_227097 or BRAFLDRAFT_90161
   KEGG R01317

10. (5Z,13E)-(15S)-9alpha,11alpha,15-trihydroxyprosta-5,13-dienoate:NADP+ 9-oxidoreductase, EC 1.1.1.184, 1.1.1.189
   H(+) + NADPH + prostaglandin E2 <=> prostaglandin F2alpha(1-) + NADP(+)  (intracellular)
   Genes: BRAFLDRAFT_118601 or BRAFLDRAFT_261426 or BRAFLDRAFT_274685
   KEGG R02581

11. thioredoxin:(5Z,9alpha,11alpha,13E,15S)-9,11-epidioxy-15-hydroxy-prosta-5,13-dienoate oxidoreductase, EC 1.11.1.20
   thioredoxin + prostaglandin H2(1-) <=> prostaglandin F2alpha(1-) + thioredoxin disulfide  (intracellular)
   Genes: BRAFLDRAFT_96268
   KEGG R09506

12. (5-Glutamyl)-peptide:amino-acid 5-glutamyltransferase, EC 2.3.2.2
   H(+) + an L-amino acid + leukotriene C4 <=> 5-L-glutamyl amino acid + leukotriene D4  (intracellular)
   Genes: BRAFLDRAFT_91842
   KEGG R03867

13. (5Z,13E)-(15S)-9alpha,11alpha-epidioxy-15-hydroxyprosta-5,13- dienoate E-isomerase, EC 5.3.99.3
   prostaglandin H2(1-) <=> prostaglandin E2  (intracellular)
   Genes: BRAFLDRAFT_122389 or BRAFLDRAFT_66624
   KEGG R02265

14. (5Z,13E)-(15S)-9alpha,11alpha-Epidioxy-15-hydroxyprosta-5,13- dienoate D-isomerase, EC 5.3.99.2
   prostaglandin H2(1-) <=> prostaglandin D2(1-)  (intracellular)
   Genes: BRAFLDRAFT_202195 or BRAFLDRAFT_209284 or BRAFLDRAFT_209383 or BRAFLDRAFT_212635 or BRAFLDRAFT_212636 or BRAFLDRAFT_277735
   KEGG R02266

Subsystem: Arachidonic acid metabolism